Pathway: Monoterpenoid biosynthesis - Cucumis melo (muskmelon)
KEGG pathway cmo00902
Organism: Cucumis melo (muskmelon) (Eukaryotes > Plants > Eudicots > Cucumber family)
The steps and any description are KEGG's general ones. This genome's genes are matched to them by orthology.
Class: Metabolism > Metabolism of terpenoids and polyketides

Monoterpenoids (C10 terpenoids) are a group of terpenoids consisting of two isoprene units. They are derived from geranyl diphosphate (GPP). Most monoterpenoids are volatile oils with highly distinctive aromas and flavors, such as essential oils, turpentine, and oleoresins of coniferous plants. This map shows some examples. The monoterpene ketone l-menthone is specifically converted to l-menthol and d-neomenthol in mature peppermint leaves. The iridoids constitute a family of highly oxygenated monoterpenes, mixtures of which are present in many medicinal plants, such as valerian. They are derived from geraniol or nerol via oxidation of a terminal methyl group. The cyclopentane ring of loganin can itself be cleaved in a further P450-dependent step, leading to secologanin, which provides the carbon skeleton for many powerfully bioactive secondary metabolites of indole alkaloids.

Reactions
(6E)-8-Hydroxygeraniol => (6E)-8-Oxogeranial. (6E)-8-Hydroxygeraniol + 2 NADP+ <=> (6E)-8-Oxogeranial + 2 NADPH + 2 H+ (R08499, EC 1.1.1.324). Catalysed by 8-hydroxygeraniol dehydrogenase: 103484917.
(-)-Menthone => (+)-Neomenthol. (+)-Neomenthol + NADP+ <=> (-)-Menthone + NADPH + H+ (R02548, EC 1.1.1.208). Catalysed by (+)-neomenthol dehydrogenase: 103492462.

Compounds on the reference map, across all species
Geranyl diphosphate; (-)-Menthol; (S)-Limonene; (+)-Neomenthol; (+)-Camphor; (-)-Menthone; 6-Oxocineole; (-)-trans-Carveol; (-)-trans-Isopiperitenol; Loganin; Geraniol; Loganate; (+)-Borneol; (-)-Carvone; Secologanin; Secologanate; (-)-endo-Fenchol; (-)-Perillyl alcohol; Sabinene hydrate; (-)-Isopiperitenone; 6-endo-Hydroxycineole; (+)-Bornyl diphosphate; (6E)-8-Hydroxylinalool; 1,6,6-Trimethyl-2,7-dioxabicyclo[3.2.2]nonan-3-one; 4,5-Dihydro-5,5-dimethyl-4-(3-oxobutyl)furan-2(3H)-one; Iridotrial; Deoxyloganin; Myrcene; (R)-Limonene; (+)-Camphene; (-)-Camphene; (-)-beta-Pinene; (-)-alpha-Pinene; Asperuloside; Gentiopicrin; cis-trans-Nepetalactol; 1,8-Cineole; Pulegone; (+)-3-Carene; (+)-(S)-Carvone; (-)-Linalool; (+)-Linalool; (-)-alpha-Terpineol; (+)-trans-Carveol; 7-Deoxyloganate; 10-Deoxygeniposidic acid; Geniposidic acid; (+)-cis-Isopulegone; (+)-Isomenthone; (6E)-8-Hydroxygeraniol; (6E)-8-Oxogeranial; (+)-Menthofuran; (4R,7S)-7-Isopropyl-4-methyloxepan-2-one; (6E)-8-Oxolinalool; 7-Deoxyloganetate; 7-Deoxyloganetin; (R)-Ipsdienol; Ipsdienone; Geranyl phosphate; 7-Deoxyloganetic alcohol; (S)-8-Oxocitronellyl enol

Related pathways
Terpenoid backbone biosynthesis
